Organism: Lolium perenne
Source: MapMan bin assignment (PLAZA 5.0)

Qa-type SNARE components (16):
V3.Lp_chr2_0G7622, V3.Lp_chr5_0G4310, V3.Lp_chr2_0G11596, V3.Lp_chr6_0G14112, V3.Lp_chr7_0.1G338, V3.Lp_chr2_0G7224, V3.Lp_chr5_0G4936, V3.Lp_chr7_0.1G9174, V3.Lp_chr4_0G78, V3.Lp_chr6_0G6768, V3.Lp_chr5_0G6712, V3.Lp_chr2_0G18266, V3.Lp_chr3_0G9904, V3.Lp_chr5_0G2406, V3.Lp_chr4_0G4168, V3.Lp_chr3_0G9038

Qb-type SNARE components (9):
V3.Lp_chr4_0G8652, V3.Lp_chr1_0G5430, V3.Lp_chr6_0G9498, V3.Lp_chr5_0G12904, V3.Lp_chr2_0G4000, V3.Lp_chr4_0G18638, V3.Lp_chr1_0G15458, V3.Lp_chr6_0G12982, V3.Lp_chr3_0G12422

Qbc-type SNARE components (3):
V3.Lp_chr4_0G29868, V3.Lp_chr6_0G3946, V3.Lp_chr1_0G17784

Qc-type SNARE components (9):
V3.Lp_chr2_0G110, V3.Lp_chr2_0G6152, V3.Lp_chr3_0G25340, V3.Lp_chr4_0G12092, V3.Lp_chr4_0G27662, V3.Lp_chr5_0G11682, V3.Lp_chr6_0G19242, V3.Lp_chr6_0G1934, V3.Lp_chr7_0.1G4750

R-type SNARE longin components (13):
V3.Lp_chr2_0G10578, V3.Lp_chr3_0G20324, V3.Lp_chr3_0G21642, V3.Lp_chr3_0G25420, V3.Lp_chr3_0G6994, V3.Lp_chr4_0G25700, V3.Lp_chr4_0G3458, V3.Lp_chr4_0G4026, V3.Lp_chr5_0G624, V3.Lp_chr6_0G19006, V3.Lp_chr7_0.1G1384, V3.Lp_chr7_0.1G4620, V3.Lp_chr7_0.1G8116

Non-SNARE-type phytolongin (1):
V3.Lp_chr7_0.1G7892

MapMan bin: Vesicle trafficking > post-Golgi trafficking > target membrane fusion > membrane fusion complexes
Identifier: 22.3.5.1
Parent bin: Vesicle trafficking > post-Golgi trafficking > target membrane fusion
Child terms with annotated genes: Vesicle trafficking > post-Golgi trafficking > target membrane fusion > membrane fusion complexes > Qa-type SNARE components (16); Vesicle trafficking > post-Golgi trafficking > target membrane fusion > membrane fusion complexes > Qb-type SNARE components (9); Vesicle trafficking > post-Golgi trafficking > target membrane fusion > membrane fusion complexes > Qbc-type SNARE components (3); Vesicle trafficking > post-Golgi trafficking > target membrane fusion > membrane fusion complexes > Qc-type SNARE components (9); Vesicle trafficking > post-Golgi trafficking > target membrane fusion > membrane fusion complexes > R-type SNARE longin components (13); Vesicle trafficking > post-Golgi trafficking > target membrane fusion > membrane fusion complexes > non-SNARE-type phytolongin (1)
